Pathway: Carbon fixation pathways in prokaryotes - Janthinobacterium tructae
KEGG pathway jas00720
Organism: Janthinobacterium tructae (Prokaryotes > Bacteria > Betaproteobacteria > Janthinobacterium)
Projected from a reference pathway through KEGG orthologs, so not all of it need apply to this organism.
Class: Metabolism > Energy metabolism

Phosphate acetyltransferase-acetate kinase pathway, acetyl-CoA => acetate (module M00579, complete in this genome):
(1) Acetyl-CoA <=> Acetyl phosphate. Acetyl-CoA + Orthophosphate <=> CoA + Acetyl phosphate (R00230, EC 2.3.1.8). Catalysed by phosphate acetyltransferase: FJQ89_14995, pta (FJQ89_27165).
(2) Acetyl phosphate <=> Acetate. ATP + Acetate <=> ADP + Acetyl phosphate (R00315, EC 2.7.2.1). Catalysed by acetate kinase: FJQ89_14990.

Reductive citrate cycle (Arnon-Buchanan cycle) (module M00173, partly present):
(1) Acetyl-CoA => Pyruvate. Reaction R01196 or R10866. No gene is listed for this step.
(2) Pyruvate => Phosphoenolpyruvate. ATP + Pyruvate + H2O <=> AMP + Phosphoenolpyruvate + Orthophosphate (R00199, EC 2.7.9.2). Catalysed by pyruvate, water dikinase: ppsA (FJQ89_02255).
(3) Phosphoenolpyruvate => Oxaloacetate. Orthophosphate + Oxaloacetate <=> H2O + Phosphoenolpyruvate + CO2 (R00345, EC 4.1.1.31). Catalysed by phosphoenolpyruvate carboxylase: FJQ89_06110, FJQ89_27005.
(4) Oxaloacetate => (S)-Malate. (S)-Malate + NAD+ <=> Oxaloacetate + NADH + H+ (R00342, EC 1.1.1.37). Catalysed by malate dehydrogenase: FJQ89_11225.
(5) (S)-Malate <=> Fumarate. (S)-Malate <=> Fumarate + H2O (R01082, EC 4.2.1.2). Catalysed by fumarate hydratase, class I: FJQ89_23690; fumarate hydratase, class II: fumC (FJQ89_24345).
(6) Fumarate <=> Succinate. Quinone + Succinate <=> Hydroquinone + Fumarate (R02164, EC 1.3.5.1). Catalysed by succinate dehydrogenase flavoprotein subunit: FJQ89_11205; succinate dehydrogenase iron-sulfur subunit: FJQ89_11200; succinate dehydrogenase cytochrome b subunit: sdhC (FJQ89_11215); succinate dehydrogenase membrane anchor subunit: sdhD (FJQ89_11210).
(7) Succinate => Succinyl-CoA. ATP + Succinate + CoA <=> ADP + Orthophosphate + Succinyl-CoA (R00405, EC 6.2.1.5). Catalysed by succinyl-CoA synthetase alpha subunit: sucD (FJQ89_15730); succinyl-CoA synthetase beta subunit: sucC (FJQ89_15735).
(8) Succinyl-CoA => 2-Oxoglutarate. Reaction R01197. No gene is listed for this step.
(9) 2-Oxoglutarate => Isocitrate. Isocitrate + NADP+ <=> 2-Oxoglutarate + CO2 + NADPH + H+ (R00267, EC 1.1.1.42). Catalysed by isocitrate dehydrogenase: FJQ89_06445, FJQ89_25285.
(10) Isocitrate => cis-Aconitate. Isocitrate <=> cis-Aconitate + H2O (R01900, EC 4.2.1.3). Catalysed by aconitate hydratase A / 2-methylisocitrate dehydratase: acnA (FJQ89_11240).
(11) cis-Aconitate => Citrate. Citrate <=> cis-Aconitate + H2O (R01325, EC 4.2.1.3). Catalysed by aconitate hydratase A / 2-methylisocitrate dehydratase: acnA.
(12) Citrate => (3S)-Citryl-CoA. Reaction R01322. No gene is listed for this step.
(13) (3S)-Citryl-CoA => Oxaloacetate + Acetyl-CoA. Reaction R00354. No gene is listed for this step.

Further reactions:
- Acetyl-CoA => Malonyl-CoA. ATP + Acetyl-CoA + HCO3- <=> ADP + Orthophosphate + Malonyl-CoA (R00742, EC 6.4.1.2). Catalysed by acetyl-CoA carboxylase, biotin carboxylase subunit: accC (FJQ89_14670); acetyl-CoA carboxylase carboxyl transferase subunit alpha: FJQ89_00175; acetyl-CoA carboxylase carboxyl transferase subunit beta: FJQ89_11710; acetyl-CoA carboxylase biotin carboxyl carrier protein: FJQ89_14665.
- Acetoacetyl-CoA => Acetyl-CoA. 2 Acetyl-CoA <=> CoA + Acetoacetyl-CoA (R00238, EC 2.3.1.9). Catalysed by acetyl-CoA C-acetyltransferase: FJQ89_17850, FJQ89_19175.
- 10-Formyltetrahydrofolate => 5,10-Methenyltetrahydrofolate. 5,10-Methenyltetrahydrofolate + H2O <=> 10-Formyltetrahydrofolate + H+ (R01655, EC 3.5.4.9). Catalysed by methylenetetrahydrofolate dehydrogenase (NADP+) / methenyltetrahydrofolate cyclohydrolase: folD (FJQ89_13255).
- 5,10-Methenyltetrahydrofolate => 5,10-Methylenetetrahydrofolate. 5,10-Methylenetetrahydrofolate + NADP+ <=> 5,10-Methenyltetrahydrofolate + NADPH (R01220, EC 1.5.1.5). Catalysed by methylenetetrahydrofolate dehydrogenase (NADP+) / methenyltetrahydrofolate cyclohydrolase: folD.
- 5,10-Methylenetetrahydrofolate => 5-Methyltetrahydrofolate. 5-Methyltetrahydrofolate + NAD+ <=> 5,10-Methylenetetrahydrofolate + NADH + H+ (R07168, EC 1.5.1.54). Catalysed by methylenetetrahydrofolate reductase (NADH): metF (FJQ89_19830).
- Acetate => Acetyl-CoA. ATP + Acetate + CoA <=> AMP + Diphosphate + Acetyl-CoA (R00235, EC 6.2.1.1). Catalysed by acetyl-CoA synthetase: acs (FJQ89_23700).

Modules complete in this genome:
- Phosphate acetyltransferase-acetate kinase pathway, acetyl-CoA => acetate (M00579)
